Transport, extracellular in Streptomyces lividans TK24
Subsystem of Streptomyces lividans TK24 (jmcamza/biotech-strains-gems), a genome-scale metabolic model of Streptomyces lividans TK24. It holds 40 reactions and 39 genes.
The model file names no subsystems; reactions are grouped by the subsystem or pathway that their identifiers have in BiGG, VMH, KEGG or MetaCyc, so a group may be only a fragment of its pathway.

- 4-Aminobutanoate [extracellular space] + H+ [extracellular space] ⇌ 4-Aminobutanoate [cytosol] + H+ [cytosol]. 4 aminobutyrate reversible transport in via proton symport, encoded by WP_016326216.1.
- Acetaldehyde [extracellular space] ⇌ Acetaldehyde [cytosol]. Acetaldehyde reversible transport, spontaneous (no gene).
- N-Acetylneuraminate [extracellular space] + H+ [extracellular space] → N-Acetylneuraminate [cytosol] + H+ [cytosol]. N-acetylneuraminate proton symport, encoded by WP_003977415.1.
- L-Alanine [extracellular space] + Sodium [extracellular space] → L-Alanine [cytosol] + Sodium [cytosol]. Alanine-Sodium symporter, encoded by WP_003971947.1.
- D Arabinose [extracellular space] ⇌ D Arabinose [cytosol]. D arabinose reversible transport, no gene assigned.
- L-Arginine [extracellular space] + H+ [extracellular space] → L-Arginine [cytosol] + H+ [cytosol]. L arganine reversible transport via proton symport, encoded by WP_037666894.1.
- L-Arginine [extracellular space] ⇌ L-Arginine [cytosol]. ARGtiDF, encoded by WP_003977366.1.
- Benzoate [extracellular space] ⇌ Benzoate [cytosol]. Benzoate transport (diffusion), spontaneous (no gene).
- ATP [cytosol] + 2 Calcium [cytosol] + H2O [cytosol] → ADP [cytosol] + Phosphate [cytosol] + 2 Calcium [extracellular space] + H+ [extracellular space]. CAATPS, encoded by WP_003976303.1.
- CO2 [extracellular space] ⇌ CO2 [cytosol]. CO2 transporter via diffusion, spontaneous (no gene).
- Deoxyadenosine [extracellular space] + H+ [extracellular space] → Deoxyadenosine [cytosol] + H+ [cytosol]. Deoxyadenosine transport in via proton symport, encoded by WP_003973415.1.
- H+ [extracellular space] + D-Lactate [extracellular space] ⇌ H+ [cytosol] + D-Lactate [cytosol]. D lactate transport via proton symport, encoded by WP_016326388.1.
- ATP [cytosol] + H2O [cytosol] + Deoxyribose [extracellular space] → ADP [cytosol] + H+ [cytosol] + Phosphate [cytosol] + Deoxyribose [cytosol]. Deoxyribose transport via ABC system, encoded by WP_003972411.1 and WP_003976051.1 and WP_003976053.1 and WP_003978049.1.
- Ethanolamine [extracellular space] ⇌ Ethanolamine [cytosol]. Ethanolamine transport via diffusion  extracellular, no gene assigned.
- D-Glyceraldehyde [extracellular space] ⇌ D-Glyceraldehyde [cytosol]. Glyceraldehyde facilitated diffusion, encoded by WP_003974906.1.
- Glycolate [extracellular space] + H+ [extracellular space] ⇌ Glycolate [cytosol] + H+ [cytosol]. Glycolate transport via proton symport, reversible, encoded by WP_016326388.1.
- Glycerol [cytosol] ⇌ Glycerol [extracellular space]. Glycerol transport via channel, encoded by WP_003974906.1 or WP_003977166.1.
- Glycine [extracellular space] + H+ [extracellular space] ⇌ Glycine [cytosol] + H+ [cytosol]. Glycine reversible transport via proton symport, encoded by WP_011028661.1.
- Guanosine [extracellular space] + H+ [extracellular space] → Guanosine [cytosol] + H+ [cytosol]. Guanosine transport in via proton symport, encoded by WP_003973415.1.
- Guanine [extracellular space] + H+ [extracellular space] → Guanine [cytosol] + H+ [cytosol]. Guanine reversible transport via proton symport, encoded by WP_003972750.1 or WP_003974641.1.
- H2O [extracellular space] ⇌ H2O [cytosol]. H2O transport via diffusion, spontaneous (no gene).
- Hydrogen sulfide [extracellular space] ⇌ Hydrogen sulfide [cytosol]. H2St, spontaneous (no gene).
- H+ [extracellular space] + Hypoxanthine [extracellular space] → H+ [cytosol] + Hypoxanthine [cytosol]. Hypoxanthine reversible transport via proton symport, encoded by WP_003972750.1 or WP_003974641.1.
- H+ [extracellular space] + Potassium [extracellular space] → H+ [cytosol] + Potassium [cytosol]. Potassium reversible transport  via proton symport, encoded by WP_003973240.1 or WP_037666564.1 or WP_079021183.1.
- H+ [extracellular space] + L-Lactate [extracellular space] ⇌ H+ [cytosol] + L-Lactate [cytosol]. L lactate reversible transport via proton symport, encoded by WP_003977415.1 or WP_016326388.1.
- L-Lysine [extracellular space] ⇌ L-Lysine [cytosol]. LYStiDF, encoded by WP_003977366.1.
- Sodium [cytosol] + H+ [extracellular space] → H+ [cytosol] + Sodium [extracellular space]. Sodium proton antiporter  HNA is 11, encoded by WP_003972187.1 or WP_003972190.1 or WP_003972191.1 or WP_003972192.1 or WP_003973724.1 or WP_003975336.1 or WP_003975556.1 or WP_011028126.1 or WP_016328059.1 or WP_037666984.1.
- Ammonium [extracellular space] ⇌ Ammonium [cytosol]. Ammonia reversible transport, encoded by WP_003973410.1 (can also be spontaneous).
- Nitric oxide [extracellular space] ⇌ Nitric oxide [cytosol]. NO transport (diffusion), no gene assigned.
- O2 [extracellular space] ⇌ O2 [cytosol]. O2 transport  diffusion, spontaneous (no gene).
- Ornithine [extracellular space] ⇌ Ornithine [cytosol]. Ornithine transport via diffusion, encoded by WP_003977366.1.
- H+ [extracellular space] + Phosphate [extracellular space] ⇌ H+ [cytosol] + Phosphate [cytosol]. Phosphate reversible transport via symport, encoded by WP_003974831.1.
- H+ [extracellular space] + (R)-Pantothenate [extracellular space] ⇌ H+ [cytosol] + (R)-Pantothenate [cytosol]. Pantothenate reversible transport via proton symport, encoded by WP_003977000.1.
- H+ [extracellular space] + L-Proline [extracellular space] ⇌ H+ [cytosol] + L-Proline [cytosol]. L proline reversible transport via proton symport, encoded by WP_003971547.1 or WP_003976468.1 or WP_011028661.1 or WP_011030125.1.
- Pyridoxine [extracellular space] ⇌ Pyridoxine [cytosol]. Pyridoxine transport via diffusion, no gene assigned.
- H+ [extracellular space] + Pyruvate [extracellular space] ⇌ H+ [cytosol] + Pyruvate [cytosol]. Pyruvate transport in via proton symport, encoded by WP_003977415.1.
- Spermidine [cytosol] + H+ [extracellular space] → H+ [cytosol] + Spermidine [extracellular space]. Spermidine transport out via proton antiport, encoded by WP_003973902.1.
- H+ [extracellular space] + Succinate [extracellular space] ⇌ H+ [cytosol] + Succinate [cytosol]. Succinate transport via proton symport, encoded by WP_003973562.1 or WP_003974451.1.
- Urea [extracellular space] ⇌ Urea [cytosol]. Urea transport via facilitate diffusion, encoded by WP_003974906.1.
- H+ [extracellular space] + Xanthosine [extracellular space] ⇌ H+ [cytosol] + Xanthosine [cytosol]. Xanthosine transport in via proton symport, encoded by WP_003973415.1.

Genes: WP_016326216.1, WP_003977415.1, WP_003971947.1, WP_037666894.1, WP_003977366.1, WP_003976303.1, WP_003973415.1, WP_016326388.1, WP_003972411.1, WP_003976051.1, WP_003976053.1, WP_003978049.1, WP_003974906.1, WP_003977166.1, WP_011028661.1, WP_003972750.1, WP_003974641.1, WP_003973240.1, WP_037666564.1, WP_079021183.1, WP_003972187.1, WP_003972190.1, WP_003972191.1, WP_003972192.1, WP_003973724.1, WP_003975336.1, WP_003975556.1, WP_011028126.1, WP_016328059.1, WP_037666984.1, WP_003973410.1, WP_003974831.1, WP_003977000.1, WP_003971547.1, WP_003976468.1, WP_011030125.1, WP_003973902.1, WP_003973562.1, WP_003974451.1